EMBL GEMs Methylobacter marinus A45: Glycerophospholipid metabolism
Organism: Methylobacter marinus A45
139 reactions and 21 genes.
The model file names no subsystems; reactions are grouped by the subsystem or pathway that their identifiers have in BiGG, VMH, KEGG or MetaCyc, so a group may be only a fragment of its pathway.

reaction | equation | compartment | EC | gene rule | PMID
Acyl-(acyl carrier protein):phosphate acyltransferase (C12:0) | Dodecanoyl-ACP (n-C12:0ACP) + H+ + Phosphate -> Acyl carrier protein + Dodecanoly-phosphate (n-C12:0) | cytosol | - | WP_081917919.1 or (WP_020161042.1 and WP_081917919.1) | -
Acyl-phosphate:glycerol-3-phosphate acyltransferase (C12:0) | Dodecanoly-phosphate (n-C12:0) + Glycerol 3-phosphate -> 1-dodecanoyl-sn-glycerol 3-phosphate + H+ + Phosphate | cytosol | - | WP_020158967.1 | -
1-tetradecanoyl-sn-glycerol 3-phosphate O-acyltransferase (n-C12:0) | 1-dodecanoyl-sn-glycerol 3-phosphate + Dodecanoyl-ACP (n-C12:0ACP) -> Acyl carrier protein + 1,2-didodecanoyl-sn-glycerol 3-phosphate | cytosol | 2.3.1.51 | WP_020158488.1 or WP_027147071.1 | -
CDP-diacylglycerol synthetase (n-C12:0) | CTP + H+ + 1,2-didodecanoyl-sn-glycerol 3-phosphate -> CDP-1,2-didodecanoylglycerol + Diphosphate | cytosol | 2.7.7.41 | WP_027147032.1 | -
Phosphatidylglycerol synthase (n-C12:0) | CDP-1,2-didodecanoylglycerol + Glycerol 3-phosphate -> CMP + H+ + Phosphatidylglycerophosphate (didodecanoyl, n-C12:0) | cytosol | 2.7.8.5 | WP_027147036.1 | -
Phosphatidylglycerol phosphate phosphatase (n-C14:0) | H2O + Phosphatidylglycerophosphate (didodecanoyl, n-C12:0) -> Phosphatidylglycerol (didodecanoyl, n-C12:0) + Phosphate | cytosol | 3.1.3.27 | WP_020157906.1 | -
Phosphatidylserine syntase (n-C12:0) | CDP-1,2-didodecanoylglycerol + L-Serine -> CMP + H+ + Phosphatidylserine (didodecanoyl, n-C12:0) | cytosol | 2.7.8.8 | WP_020159384.1 | -
Phosphatidylserine decarboxylase (n-C12:0) | H+ + Phosphatidylserine (didodecanoyl, n-C12:0) -> CO2 + Phosphatidylethanolamine (didodecanoyl, n-C12:0) | cytosol | 4.1.1.65 | WP_020160589.1 | -
Phosphatidate phosphatase (n-C12:0) | H2O + 1,2-didodecanoyl-sn-glycerol 3-phosphate -> 1,2-Diacyl-sn-glycerol (didodecanoyl, n-C12:0) + Phosphate | cytosol | - | - | -
Diacylglycerol kinase (n-C12:0) | 1,2-Diacyl-sn-glycerol (didodecanoyl, n-C12:0) + ATP -> ADP + H+ + 1,2-didodecanoyl-sn-glycerol 3-phosphate | cytosol | - | WP_027147280.1 | -
Acylphosphatase (C12:0) | Dodecanoly-phosphate (n-C12:0) + H2O -> Dodecanoate (n-C12:0) + 2 H+ + Phosphate | cytosol | - | WP_020159260.1 | -
2-acyl-glycerophospho-ethanolamine acyltransferase (n-C12:0) | 2-Acyl-sn-glycero-3-phosphoethanolamine (n-C12:0) + ATP + Dodecanoate (n-C12:0) -> AMP + Phosphatidylethanolamine (didodecanoyl, n-C12:0) + Diphosphate | cytosol | - | WP_051114329.1 | -
2-acyl-glycerophospho-glycerol acyltransferase (n-C12:0) | 2-Acyl-sn-glycero-3-phosphoglycerol (n-C12:0) + ATP + Dodecanoate (n-C12:0) -> AMP + Phosphatidylglycerol (didodecanoyl, n-C12:0) + Diphosphate | cytosol | - | WP_051114329.1 | -
Acyl-(acyl carrier protein):phosphate acyltransferase (C14:0) | H+ + Myristoyl-ACP (n-C14:0ACP) + Phosphate -> Acyl carrier protein + Tetradecanoyl-phosphate (n-C14:0) | cytosol | - | WP_081917919.1 or (WP_020161042.1 and WP_081917919.1) | -
Acyl-phosphate:glycerol-3-phosphate acyltransferase (C14:0) | Glycerol 3-phosphate + Tetradecanoyl-phosphate (n-C14:0) -> 1-tetradecanoyl-sn-glycerol 3-phosphate + H+ + Phosphate | cytosol | - | WP_020158967.1 | -
1-tetradecanoyl-sn-glycerol 3-phosphate O-acyltransferase (n-C14:0) | 1-tetradecanoyl-sn-glycerol 3-phosphate + Myristoyl-ACP (n-C14:0ACP) -> Acyl carrier protein + 1,2-ditetradecanoyl-sn-glycerol 3-phosphate | cytosol | 2.3.1.51 | WP_027147071.1 | -
CDP-diacylglycerol synthetase (n-C14:0) | CTP + H+ + 1,2-ditetradecanoyl-sn-glycerol 3-phosphate -> CDP-1,2-ditetradecanoylglycerol + Diphosphate | cytosol | 2.7.7.41 | WP_027147032.1 | -
Phosphatidylglycerol synthase (n-C14:0) | CDP-1,2-ditetradecanoylglycerol + Glycerol 3-phosphate -> CMP + H+ + Phosphatidylglycerophosphate (ditetradecanoyl, n-C14:0) | cytosol | - | WP_027147036.1 | -
Phosphatidate phosphatase (n-C14:0) | H2O + 1,2-ditetradecanoyl-sn-glycerol 3-phosphate -> 1,2-Diacyl-sn-glycerol (ditetradecanoyl, n-C14:0) + Phosphate | cytosol | - | - | -
Diacylglycerol kinase (n-C14:0) | 1,2-Diacyl-sn-glycerol (ditetradecanoyl, n-C14:0) + ATP -> ADP + H+ + 1,2-ditetradecanoyl-sn-glycerol 3-phosphate | cytosol | - | WP_027147280.1 | -
Acylphosphatase (C14:0) | H2O + Tetradecanoyl-phosphate (n-C14:0) -> 2 H+ + Phosphate + Tetradecanoate (n-C14:0) | cytosol | - | WP_020159260.1 | -
2-acyl-glycerophospho-ethanolamine acyltransferase (n-C14:0) | 2-Acyl-sn-glycero-3-phosphoethanolamine (n-C14:0) + ATP + Tetradecanoate (n-C14:0) -> AMP + Phosphatidylethanolamine (ditetradecanoyl, n-C14:0) + Diphosphate | cytosol | - | WP_051114329.1 | -
2-acyl-glycerophospho-glycerol acyltransferase (n-C14:0) | 2-Acyl-sn-glycero-3-phosphoglycerol (n-C14:0) + ATP + Tetradecanoate (n-C14:0) -> AMP + Phosphatidylglycerol (ditetradecanoyl, n-C14:0) + Diphosphate | cytosol | - | WP_051114329.1 | -
Acyl-(acyl carrier protein):phosphate acyltransferase (C14:1) | H+ + Phosphate + Cis-tetradec-7-enoyl-[acyl-carrier protein] (n-C14:1) -> Acyl carrier protein + Tetradecanoyl-phosphate (n-C14:1) | cytosol | - | WP_081917919.1 or (WP_020161042.1 and WP_081917919.1) | -
Acyl-phosphate:glycerol-3-phosphate acyltransferase (C14:1) | Glycerol 3-phosphate + Tetradecanoyl-phosphate (n-C14:1) -> 1-tetradec-7-enoyl-sn-glycerol 3-phosphate + H+ + Phosphate | cytosol | - | WP_020158967.1 | -
1-tetradec-7-enoyl-sn-glycerol 3-phosphate O-acyltransferase (n-C14:1) | 1-tetradec-7-enoyl-sn-glycerol 3-phosphate + Cis-tetradec-7-enoyl-[acyl-carrier protein] (n-C14:1) -> Acyl carrier protein + 1,2-ditetradec-7-enoyl-sn-glycerol 3-phosphate | cytosol | 2.3.1.51 | WP_027147071.1 | -
CDP-diacylglycerol synthetase (n-C14:1) | CTP + H+ + 1,2-ditetradec-7-enoyl-sn-glycerol 3-phosphate -> CDP-1,2-ditetradec-7-enoylglycerol + Diphosphate | cytosol | 2.7.7.41 | WP_027147032.1 | -
Phosphatidylglycerol synthase (n-C14:1) | CDP-1,2-ditetradec-7-enoylglycerol + Glycerol 3-phosphate -> CMP + H+ + Phosphatidylglycerophosphate (ditetradec-7-enoyl, n-C14:1) | cytosol | - | WP_027147036.1 | -
Acylphosphatase (C14:1) | H2O + Tetradecanoyl-phosphate (n-C14:1) -> 2 H+ + Phosphate + Tetradecenoate (n-C14:1) | cytosol | - | WP_020159260.1 | -
2-acyl-glycerophospho-ethanolamine acyltransferase (n-C14:1) | 2-Acyl-sn-glycero-3-phosphoethanolamine (n-C14:1) + ATP + Tetradecenoate (n-C14:1) -> AMP + Phosphatidylethanolamine (ditetradec-7-enoyl, n-C14:1) + Diphosphate | cytosol | - | WP_051114329.1 | -
2-acyl-glycerophospho-glycerol acyltransferase (n-C14:1) | 2-Acyl-sn-glycero-3-phosphoglycerol (n-C14:1) + ATP + Tetradecenoate (n-C14:1) -> AMP + Phosphatidylglycerol (ditetradec-7-enoyl, n-C14:1) + Diphosphate | cytosol | - | WP_051114329.1 | -
Acyl-(acyl carrier protein):phosphate acyltransferase (C16:0) | H+ + Palmitoyl-ACP (n-C16:0ACP) + Phosphate -> Acyl carrier protein + Hexadecanoyl-phosphate (n-C16:0) | cytosol | - | WP_081917919.1 or (WP_020161042.1 and WP_081917919.1) | -
Acyl-phosphate:glycerol-3-phosphate acyltransferase (C16:0) | Glycerol 3-phosphate + Hexadecanoyl-phosphate (n-C16:0) -> 1-hexadecanoyl-sn-glycerol 3-phosphate + H+ + Phosphate | cytosol | - | WP_020158967.1 | -
1-hexadecanoyl-sn-glycerol 3-phosphate O-acyltransferase (n-C16:0) | 1-hexadecanoyl-sn-glycerol 3-phosphate + Palmitoyl-ACP (n-C16:0ACP) -> Acyl carrier protein + 1,2-dihexadecanoyl-sn-glycerol 3-phosphate | cytosol | 2.3.1.51 | WP_020158488.1 or WP_020158824.1 or WP_027147071.1 | -
CDP-diacylglycerol synthetase (n-C16:0) | CTP + H+ + 1,2-dihexadecanoyl-sn-glycerol 3-phosphate -> CDP-1,2-dihexadecanoylglycerol + Diphosphate | cytosol | 2.7.7.41 | WP_027147032.1 | -
CDPPT160 | CDP-1,2-dihexadecanoylglycerol + Myo-Inositol -> CMP + H+ + Phosphatidyl 1D myo inositol | cytosol | - | - | -
Phosphatidylglycerol synthase (n-C16:0) | CDP-1,2-dihexadecanoylglycerol + Glycerol 3-phosphate -> CMP + H+ + Phosphatidylglycerophosphate (dihexadecanoyl, n-C16:0) | cytosol | 2.7.8.5 | WP_027147036.1 | -
Phosphatidylglycerol phosphate phosphatase (n-C16:0) | H2O + Phosphatidylglycerophosphate (dihexadecanoyl, n-C16:0) -> Phosphatidylglycerol (dihexadecanoyl, n-C16:0) + Phosphate | cytosol | 3.1.3.27 | WP_020157906.1 | -
Phosphatidylserine syntase (n-C16:0) | CDP-1,2-dihexadecanoylglycerol + L-Serine -> CMP + H+ + Phosphatidylserine (dihexadecanoyl, n-C16:0) | cytosol | 2.7.8.8 | WP_020159384.1 | -
Phosphatidylserine decarboxylase (n-C16:0) | H+ + Phosphatidylserine (dihexadecanoyl, n-C16:0) -> CO2 + Phosphatidylethanolamine (dihexadecanoyl, n-C16:0) | cytosol | 4.1.1.65 | WP_020160589.1 | -
Acylphosphatase (C16:0) | H2O + Hexadecanoyl-phosphate (n-C16:0) -> 2 H+ + Hexadecanoate (n-C16:0) + Phosphate | cytosol | - | WP_020159260.1 | -
2-acyl-glycerophospho-ethanolamine acyltransferase (n-C16:0) | 2-Acyl-sn-glycero-3-phosphoethanolamine (n-C16:0) + ATP + Hexadecanoate (n-C16:0) -> AMP + Phosphatidylethanolamine (dihexadecanoyl, n-C16:0) + Diphosphate | cytosol | 2.3.1.40 | WP_051114329.1 | -
2-acyl-glycerophospho-glycerol acyltransferase (n-C16:0) | 2-Acyl-sn-glycero-3-phosphoglycerol (n-C16:0) + ATP + Hexadecanoate (n-C16:0) -> AMP + Phosphatidylglycerol (dihexadecanoyl, n-C16:0) + Diphosphate | cytosol | - | WP_051114329.1 | -
Acyl-(acyl carrier protein):phosphate acyltransferase (C16:1) | H+ + Cis-hexadec-9-enoyl-[acyl-carrier protein] (n-C16:1) + Phosphate -> Acyl carrier protein + Hexadecanoyl-phosphate (n-C16:1) | cytosol | - | WP_081917919.1 or (WP_020161042.1 and WP_081917919.1) | -
Acyl-phosphate:glycerol-3-phosphate acyltransferase (C16:1) | Glycerol 3-phosphate + Hexadecanoyl-phosphate (n-C16:1) -> 1-hexadec-9-enoyl-sn-glycerol 3-phosphate + H+ + Phosphate | cytosol | - | WP_020158967.1 | -
1-hexadec-7-enoyl-sn-glycerol 3-phosphate O-acyltransferase (n-C16:1) | 1-hexadec-9-enoyl-sn-glycerol 3-phosphate + Cis-hexadec-9-enoyl-[acyl-carrier protein] (n-C16:1) -> Acyl carrier protein + 1,2-dihexadec-9-enoyl-sn-glycerol 3-phosphate | cytosol | 2.3.1.51 | WP_020158488.1 or WP_027147071.1 | -
CDP-diacylglycerol synthetase (n-C16:1) | CTP + H+ + 1,2-dihexadec-9-enoyl-sn-glycerol 3-phosphate -> CDP-1,2-dihexadec-9-enoylglycerol + Diphosphate | cytosol | 2.7.7.41 | WP_027147032.1 | -
Phosphatidylglycerol synthase (n-C16:1) | CDP-1,2-dihexadec-9-enoylglycerol + Glycerol 3-phosphate -> CMP + H+ + Phosphatidylglycerophosphate (dihexadec-9-enoyl, n-C16:1) | cytosol | 2.7.8.5 | WP_027147036.1 | -
Phosphatidylglycerol phosphate phosphatase (n-C16:1) | H2O + Phosphatidylglycerophosphate (dihexadec-9-enoyl, n-C16:1) -> Phosphatidylglycerol (dihexadec-9-enoyl, n-C16:1) + Phosphate | cytosol | 3.1.3.27 | WP_020157906.1 | -
Phosphatidylserine syntase (n-C16:1) | CDP-1,2-dihexadec-9-enoylglycerol + L-Serine -> CMP + H+ + Phosphatidylserine (dihexadec-9-enoyl, n-C16:1) | cytosol | 2.7.8.8 | WP_020159384.1 | -
Phosphatidylserine decarboxylase (n-C16:1) | H+ + Phosphatidylserine (dihexadec-9-enoyl, n-C16:1) -> CO2 + Phosphatidylethanolamine (dihexadec-9enoyl, n-C16:1) | cytosol | 4.1.1.65 | WP_020160589.1 | -
Phosphatidate phosphatase (n-C16:1) | H2O + 1,2-dihexadec-9-enoyl-sn-glycerol 3-phosphate -> 1,2-Diacyl-sn-glycerol (dihexadec-9-enoyl, n-C16:1) + Phosphate | cytosol | - | - | -
Diacylglycerol kinase (n-C16:1) | 1,2-Diacyl-sn-glycerol (dihexadec-9-enoyl, n-C16:1) + ATP -> ADP + H+ + 1,2-dihexadec-9-enoyl-sn-glycerol 3-phosphate | cytosol | - | WP_027147280.1 | -
Acylphosphatase (C16:1) | H2O + Hexadecanoyl-phosphate (n-C16:1) -> 2 H+ + Hexadecenoate (n-C16:1) + Phosphate | cytosol | - | WP_020159260.1 | -
2-acyl-glycerophospho-ethanolamine acyltransferase (n-C16:1) | 2-Acyl-sn-glycero-3-phosphoethanolamine (n-C16:1) + ATP + Hexadecenoate (n-C16:1) -> AMP + Phosphatidylethanolamine (dihexadec-9enoyl, n-C16:1) + Diphosphate | cytosol | - | WP_051114329.1 | -
2-acyl-glycerophospho-glycerol acyltransferase (n-C16:1) | 2-Acyl-sn-glycero-3-phosphoglycerol (n-C16:1) + ATP + Hexadecenoate (n-C16:1) -> AMP + Phosphatidylglycerol (dihexadec-9-enoyl, n-C16:1) + Diphosphate | cytosol | - | WP_051114329.1 | -
Acyl-(acyl carrier protein):phosphate acyltransferase (C18:0) | H+ + Octadecanoyl-ACP (n-C18:0ACP) + Phosphate -> Acyl carrier protein + Octadecanoyl-phosphate (n-C18:0) | cytosol | - | WP_081917919.1 or (WP_020161042.1 and WP_081917919.1) | -
Acyl-phosphate:glycerol-3-phosphate acyltransferase (C18:0) | Glycerol 3-phosphate + Octadecanoyl-phosphate (n-C18:0) -> 1-octadecanoyl-sn-glycerol 3-phosphate + H+ + Phosphate | cytosol | - | WP_020158967.1 | -
1-octadecanoyl-sn-glycerol 3-phosphate O-acyltransferase (n-C18:0) | 1-octadecanoyl-sn-glycerol 3-phosphate + Octadecanoyl-ACP (n-C18:0ACP) -> Acyl carrier protein + 1,2-dioctadecanoyl-sn-glycerol 3-phosphate | cytosol | 2.3.1.51 | WP_020158488.1 or WP_027147071.1 | -
CDP-diacylglycerol synthetase (n-C18:0) | CTP + H+ + 1,2-dioctadecanoyl-sn-glycerol 3-phosphate -> CDP-1,2-dioctadecanoylglycerol + Diphosphate | cytosol | 2.7.7.41 | WP_027147032.1 | -
Phosphatidylglycerol synthase (n-C18:0) | CDP-1,2-dioctadecanoylglycerol + Glycerol 3-phosphate -> CMP + H+ + Phosphatidylglycerophosphate (dioctadecanoyl, n-C18:0) | cytosol | 2.7.8.5 | WP_027147036.1 | -
Phosphatidylglycerol phosphate phosphatase (n-C18:0) | H2O + Phosphatidylglycerophosphate (dioctadecanoyl, n-C18:0) -> Phosphatidylglycerol (dioctadecanoyl, n-C18:0) + Phosphate | cytosol | 3.1.3.27 | WP_020157906.1 | -
Phosphatidylserine syntase (n-C18:0) | CDP-1,2-dioctadecanoylglycerol + L-Serine -> CMP + H+ + Phosphatidylserine (dioctadecanoyl, n-C18:0) | cytosol | 2.7.8.8 | WP_020159384.1 | -
Phosphatidylserine decarboxylase (n-C18:0) | H+ + Phosphatidylserine (dioctadecanoyl, n-C18:0) -> CO2 + Phosphatidylethanolamine (dioctadecanoyl, n-C18:0) | cytosol | 4.1.1.65 | WP_020160589.1 | -
Phosphatidate phosphatase (n-C18:0) | H2O + 1,2-dioctadecanoyl-sn-glycerol 3-phosphate -> 1,2-Diacyl-sn-glycerol (dioctadecanoyl, n-C18:0) + Phosphate | cytosol | - | - | -
Diacylglycerol kinase (n-C18:0) | 1,2-Diacyl-sn-glycerol (dioctadecanoyl, n-C18:0) + ATP -> ADP + H+ + 1,2-dioctadecanoyl-sn-glycerol 3-phosphate | cytosol | - | WP_027147280.1 | -
Acylphosphatase (C18:0) | H2O + Octadecanoyl-phosphate (n-C18:0) -> 2 H+ + Octadecanoate (n-C18:0) + Phosphate | cytosol | - | WP_020159260.1 | -
2-acyl-glycerophospho-ethanolamine acyltransferase (n-C18:0) | 2-Acyl-sn-glycero-3-phosphoethanolamine (n-C18:0) + ATP + Octadecanoate (n-C18:0) -> AMP + Phosphatidylethanolamine (dioctadecanoyl, n-C18:0) + Diphosphate | cytosol | 2.3.1.40 | WP_051114329.1 | -
2-acyl-glycerophospho-glycerol acyltransferase (n-C18:0) | 2-Acyl-sn-glycero-3-phosphoglycerol (n-C18:0) + ATP + Octadecanoate (n-C18:0) -> AMP + Phosphatidylglycerol (dioctadecanoyl, n-C18:0) + Diphosphate | cytosol | - | WP_051114329.1 | -
Acyl-(acyl carrier protein):phosphate acyltransferase (C18:1) | H+ + Cis-octadec-11-enoyl-[acyl-carrier protein] (n-C18:1) + Phosphate -> Acyl carrier protein + Octadecanoyl-phosphate (n-C18:1) | cytosol | - | WP_081917919.1 or (WP_020161042.1 and WP_081917919.1) | -
Acyl-phosphate:glycerol-3-phosphate acyltransferase (C18:1) | Glycerol 3-phosphate + Octadecanoyl-phosphate (n-C18:1) -> 1-octadec-11-enoyl-sn-glycerol 3-phosphate + H+ + Phosphate | cytosol | - | WP_020158967.1 | -
1-octadec-7-enoyl-sn-glycerol 3-phosphate O-acyltransferase (n-C18:1) | 1-octadec-11-enoyl-sn-glycerol 3-phosphate + Cis-octadec-11-enoyl-[acyl-carrier protein] (n-C18:1) -> Acyl carrier protein + 1,2-dioctadec-11-enoyl-sn-glycerol 3-phosphate | cytosol | 2.3.1.51 | WP_020158488.1 or WP_027147071.1 | -
CDP-diacylglycerol synthetase (n-C18:1) | CTP + H+ + 1,2-dioctadec-11-enoyl-sn-glycerol 3-phosphate -> CDP-1,2-dioctadec-11-enoylglycerol + Diphosphate | cytosol | 2.7.7.41 | WP_027147032.1 | -
Phosphatidylglycerol synthase (n-C18:1) | CDP-1,2-dioctadec-11-enoylglycerol + Glycerol 3-phosphate -> CMP + H+ + Phosphatidylglycerophosphate (dioctadec-11-enoyl, n-C18:1) | cytosol | 2.7.8.5 | WP_027147036.1 | -
Phosphatidylglycerol phosphate phosphatase (n-C18:1) | H2O + Phosphatidylglycerophosphate (dioctadec-11-enoyl, n-C18:1) -> Phosphatidylglycerol (dioctadec-11-enoyl, n-C18:1) + Phosphate | cytosol | 3.1.3.27 | WP_020157906.1 | -
Phosphatidylserine syntase (n-C18:1) | CDP-1,2-dioctadec-11-enoylglycerol + L-Serine -> CMP + H+ + Phosphatidylserine (dioctadec-11-enoyl, n-C18:1) | cytosol | 2.7.8.8 | WP_020159384.1 | -
Phosphatidylserine decarboxylase (n-C18:1) | H+ + Phosphatidylserine (dioctadec-11-enoyl, n-C18:1) -> CO2 + Phosphatidylethanolamine (dioctadec-11-enoyl, n-C18:1) | cytosol | 4.1.1.65 | WP_020160589.1 | -
Phosphatidate phosphatase (n-C18:1) | H2O + 1,2-dioctadec-11-enoyl-sn-glycerol 3-phosphate -> 1,2-Diacyl-sn-glycerol (dioctadec-11-enoyl, n-C18:1) + Phosphate | cytosol | - | - | -
Diacylglycerol kinase (n-C18:1) | 1,2-Diacyl-sn-glycerol (dioctadec-11-enoyl, n-C18:1) + ATP -> ADP + H+ + 1,2-dioctadec-11-enoyl-sn-glycerol 3-phosphate | cytosol | - | WP_027147280.1 | -
Acylphosphatase (C18:1) | H2O + Octadecanoyl-phosphate (n-C18:1) -> 2 H+ + Octadecenoate (n-C18:1) + Phosphate | cytosol | - | WP_020159260.1 | -
2-acyl-glycerophospho-ethanolamine acyltransferase (n-C18:1) | 2-Acyl-sn-glycero-3-phosphoethanolamine (n-C18:1) + ATP + Octadecenoate (n-C18:1) -> AMP + Phosphatidylethanolamine (dioctadec-11-enoyl, n-C18:1) + Diphosphate | cytosol | - | WP_051114329.1 | -
2-acyl-glycerophospho-glycerol acyltransferase (n-C18:1) | 2-Acyl-sn-glycero-3-phosphoglycerol (n-C18:1) + ATP + Octadecenoate (n-C18:1) -> AMP + Phosphatidylglycerol (dioctadec-11-enoyl, n-C18:1) + Diphosphate | cytosol | - | WP_051114329.1 | -
Diacylglycerol kinase (n-C16:0) | 1,2-Diacyl-sn-glycerol (dihexadecanoyl, n-C16:0) + ATP -> ADP + H+ + 1,2-dihexadecanoyl-sn-glycerol 3-phosphate | cytosol | 2.7.1.107 | WP_027147280.1 | -
Glycerol-3-phosphate dehydrogenase (NADP) | Dihydroxyacetone phosphate + H+ + NADPH -> Glycerol 3-phosphate + NADP+ | cytosol | 1.1.1.94 | WP_020158172.1 | -
Lysophospholipase L2 (2-acylglycerophosphoethanolamine, n-C12:0) | 2-Acyl-sn-glycero-3-phosphoethanolamine (n-C12:0) + H2O -> Dodecanoate (n-C12:0) + Sn-Glycero-3-phosphoethanolamine + H+ | cytosol | - | - | -
Glycerophosphodiester phosphodiesterase (Glycerophosphoethanolamine) | Sn-Glycero-3-phosphoethanolamine + H2O -> Ethanolamine + Glycerol 3-phosphate + H+ | cytosol | 3.1.4.46 | WP_020157785.1 or WP_020160221.1 or WP_020161215.1 | -
Lysophospholipase L2 (2-acylglycerophosphoethanolamine, n-C16:0) | 2-Acyl-sn-glycero-3-phosphoethanolamine (n-C16:0) + H2O -> Sn-Glycero-3-phosphoethanolamine + H+ + Hexadecanoate (n-C16:0) | cytosol | 3.1.1.5 | WP_020160392.1 | -
Lysophospholipase L2 (2-acylglycerophosphoethanolamine, n-C16:1) | 2-Acyl-sn-glycero-3-phosphoethanolamine (n-C16:1) + H2O -> Sn-Glycero-3-phosphoethanolamine + H+ + Hexadecenoate (n-C16:1) | cytosol | - | - | -
Lysophospholipase L2 (2-acylglycerophosphoethanolamine, n-C18:0) | 2-Acyl-sn-glycero-3-phosphoethanolamine (n-C18:0) + H2O -> Sn-Glycero-3-phosphoethanolamine + H+ + Octadecanoate (n-C18:0) | cytosol | 3.1.1.5 | WP_020160392.1 | -
Lysophospholipase L2 (2-acylglycerophosphoethanolamine, n-C18:1) | 2-Acyl-sn-glycero-3-phosphoethanolamine (n-C18:1) + H2O -> Sn-Glycero-3-phosphoethanolamine + H+ + Octadecenoate (n-C18:1) | cytosol | - | - | -
Phosphatidylglycerol phosphate phosphatase (periplasm, n-C14:0) | H2O + Phosphatidylglycerophosphate (didodecanoyl, n-C12:0) -> Phosphatidylglycerol (didodecanoyl, n-C12:0) + Phosphate | periplasm | 3.1.3.27 | WP_020157906.1 | -
Cardiolipin synthase (periplasmic, n-C12:0) | 2 Phosphatidylglycerol (didodecanoyl, n-C12:0) <-> Cardiolipin (tetradodecanoyl, n-C12:0) + Glycerol | periplasm | - | WP_020161092.1 | -
Cardiolipin hydrolase (periplasm, n-C12:0) | Cardiolipin (tetradodecanoyl, n-C12:0) + H2O -> H+ + 1,2-didodecanoyl-sn-glycerol 3-phosphate + Phosphatidylglycerol (didodecanoyl, n-C12:0) | periplasm | - | - | -
Phospholipase A2 (phosphatidate, n-C12:0) (periplasm) | H2O + 1,2-didodecanoyl-sn-glycerol 3-phosphate -> 1-dodecanoyl-sn-glycerol 3-phosphate + Dodecanoate (n-C12:0) + H+ | periplasm | 3.1.1.4 | - | -
Lysophospholipase L1 (2-acylglycerophosphotidate, n-C12:0) (periplasm) | 1-dodecanoyl-sn-glycerol 3-phosphate + H2O -> Dodecanoate (n-C12:0) + Glycerol 3-phosphate + H+ | periplasm | 3.1.1.5 | WP_020158745.1 | -
Phospholipase A1 (phosphatidylglycerol, n-C12:0) (periplasm) | H2O + Phosphatidylglycerol (didodecanoyl, n-C12:0) -> 2-Acyl-sn-glycero-3-phosphoglycerol (n-C12:0) + Dodecanoate (n-C12:0) + H+ | periplasm | - | - | -
Cardiolipin synthase (periplasmic, n-C14:0) | 2 Phosphatidylglycerol (ditetradecanoyl, n-C14:0) <-> Cardiolipin (tetratetradecanoyl, n-C14:0) + Glycerol | periplasm | - | WP_020161092.1 | -
Cardiolipin hydrolase (periplasm, n-C14:0) | Cardiolipin (tetratetradecanoyl, n-C14:0) + H2O -> H+ + 1,2-ditetradecanoyl-sn-glycerol 3-phosphate + Phosphatidylglycerol (ditetradecanoyl, n-C14:0) | periplasm | - | - | -
Phospholipase A2 (phosphatidate, n-C14:0) (periplasm) | H2O + 1,2-ditetradecanoyl-sn-glycerol 3-phosphate -> 1-tetradecanoyl-sn-glycerol 3-phosphate + H+ + Tetradecanoate (n-C14:0) | periplasm | 3.1.1.4 | - | -
Lysophospholipase L1 (2-acylglycerophosphotidate, n-C14:0) (periplasm) | 1-tetradecanoyl-sn-glycerol 3-phosphate + H2O -> Glycerol 3-phosphate + H+ + Tetradecanoate (n-C14:0) | periplasm | 3.1.1.5 | WP_020158745.1 | -
Phospholipase A1 (phosphatidylglycerol, n-C14:0) (periplasm) | H2O + Phosphatidylglycerol (ditetradecanoyl, n-C14:0) -> 2-Acyl-sn-glycero-3-phosphoglycerol (n-C14:0) + H+ + Tetradecanoate (n-C14:0) | periplasm | - | - | -
Cardiolipin synthase (periplasmic, n-C14:1) | 2 Phosphatidylglycerol (ditetradec-7-enoyl, n-C14:1) <-> Cardiolipin (tetratetradec-7-enoyl, n-C14:1) + Glycerol | periplasm | - | WP_020161092.1 | -
Cardiolipin hydrolase (periplasm, n-C14:1) | Cardiolipin (tetratetradec-7-enoyl, n-C14:1) + H2O -> H+ + 1,2-ditetradec-7-enoyl-sn-glycerol 3-phosphate + Phosphatidylglycerol (ditetradec-7-enoyl, n-C14:1) | periplasm | - | - | -
Phospholipase A2 (phosphatidate, n-C14:1) (periplasm) | H2O + 1,2-ditetradec-7-enoyl-sn-glycerol 3-phosphate -> 1-tetradec-7-enoyl-sn-glycerol 3-phosphate + H+ + Tetradecenoate (n-C14:1) | periplasm | 3.1.1.4 | - | -
Lysophospholipase L1 (2-acylglycerophosphotidate, n-C14:1) (periplasm) | 1-tetradec-7-enoyl-sn-glycerol 3-phosphate + H2O -> Glycerol 3-phosphate + H+ + Tetradecenoate (n-C14:1) | periplasm | 3.1.1.5 | WP_020158745.1 | -
Phospholipase A1 (phosphatidylglycerol, n-C14:1) (periplasm) | H2O + Phosphatidylglycerol (ditetradec-7-enoyl, n-C14:1) -> 2-Acyl-sn-glycero-3-phosphoglycerol (n-C14:1) + H+ + Tetradecenoate (n-C14:1) | periplasm | - | - | -
Cardiolipin synthase (periplasmic, n-C16:0) | 2 Phosphatidylglycerol (dihexadecanoyl, n-C16:0) <-> Cardiolipin (tetrahexadecanoyl, n-C16:0) + Glycerol | periplasm | - | WP_020161092.1 | -
Cardiolipin hydrolase (periplasm, n-C16:0) | Cardiolipin (tetrahexadecanoyl, n-C16:0) + H2O -> H+ + 1,2-dihexadecanoyl-sn-glycerol 3-phosphate + Phosphatidylglycerol (dihexadecanoyl, n-C16:0) | periplasm | - | - | -
Phospholipase A2 (phosphatidate, n-C16:0) (periplasm) | H2O + 1,2-dihexadecanoyl-sn-glycerol 3-phosphate -> 1-hexadecanoyl-sn-glycerol 3-phosphate + H+ + Hexadecanoate (n-C16:0) | periplasm | 3.1.1.4 | - | -
Lysophospholipase L1 (2-acylglycerophosphotidate, n-C16:0) (periplasm) | 1-hexadecanoyl-sn-glycerol 3-phosphate + H2O -> Glycerol 3-phosphate + H+ + Hexadecanoate (n-C16:0) | periplasm | 3.1.1.5 | WP_020158745.1 | -
Phospholipase A1 (phosphatidylglycerol, n-C16:0) (periplasm) | H2O + Phosphatidylglycerol (dihexadecanoyl, n-C16:0) -> 2-Acyl-sn-glycero-3-phosphoglycerol (n-C16:0) + H+ + Hexadecanoate (n-C16:0) | periplasm | - | - | -
Cardiolipin synthase (periplasmic, n-C16:1) | 2 Phosphatidylglycerol (dihexadec-9-enoyl, n-C16:1) <-> Cardiolipin (tetrahexadec-9-enoyl, n-C16:1) + Glycerol | periplasm | - | WP_020161092.1 | -
Cardiolipin hydrolase (periplasm, n-C16:1) | Cardiolipin (tetrahexadec-9-enoyl, n-C16:1) + H2O -> H+ + 1,2-dihexadec-9-enoyl-sn-glycerol 3-phosphate + Phosphatidylglycerol (dihexadec-9-enoyl, n-C16:1) | periplasm | - | - | -
Phospholipase A2 (phosphatidate, n-C16:1) (periplasm) | H2O + 1,2-dihexadec-9-enoyl-sn-glycerol 3-phosphate -> 1-hexadec-9-enoyl-sn-glycerol 3-phosphate + H+ + Hexadecenoate (n-C16:1) | periplasm | - | - | -
Lysophospholipase L1 (2-acylglycerophosphotidate, n-C16:1) (periplasm) | 1-hexadec-9-enoyl-sn-glycerol 3-phosphate + H2O -> Glycerol 3-phosphate + H+ + Hexadecenoate (n-C16:1) | periplasm | - | WP_020158745.1 | -
Phospholipase A1 (phosphatidylglycerol, n-C16:1) (periplasm) | H2O + Phosphatidylglycerol (dihexadec-9-enoyl, n-C16:1) -> 2-Acyl-sn-glycero-3-phosphoglycerol (n-C16:1) + H+ + Hexadecenoate (n-C16:1) | periplasm | - | - | -
Cardiolipin synthase (periplasmic, n-C18:0) | 2 Phosphatidylglycerol (dioctadecanoyl, n-C18:0) <-> Cardiolipin (tetraoctadecanoyl, n-C18:0) + Glycerol | periplasm | - | WP_020161092.1 | -
Cardiolipin hydrolase (periplasm, n-C18:0) | Cardiolipin (tetraoctadecanoyl, n-C18:0) + H2O -> H+ + 1,2-dioctadecanoyl-sn-glycerol 3-phosphate + Phosphatidylglycerol (dioctadecanoyl, n-C18:0) | periplasm | - | - | -
Phospholipase A2 (phosphatidate, n-C18:0) (periplasm) | H2O + 1,2-dioctadecanoyl-sn-glycerol 3-phosphate -> 1-octadecanoyl-sn-glycerol 3-phosphate + H+ + Octadecanoate (n-C18:0) | periplasm | 3.1.1.4 | - | -
Lysophospholipase L1 (2-acylglycerophosphotidate, n-C18:0) (periplasm) | 1-octadecanoyl-sn-glycerol 3-phosphate + H2O -> Glycerol 3-phosphate + H+ + Octadecanoate (n-C18:0) | periplasm | 3.1.1.5 | WP_020158745.1 | -
Phospholipase A1 (phosphatidylglycerol, n-C18:0) (periplasm) | H2O + Phosphatidylglycerol (dioctadecanoyl, n-C18:0) -> 2-Acyl-sn-glycero-3-phosphoglycerol (n-C18:0) + H+ + Octadecanoate (n-C18:0) | periplasm | - | - | -
Cardiolipin synthase (periplasmic, n-C18:1) | 2 Phosphatidylglycerol (dioctadec-11-enoyl, n-C18:1) <-> Cardiolipin (tetraoctadec-11-enoyl, n-C18:1) + Glycerol | periplasm | - | WP_020161092.1 | -
Cardiolipin hydrolase (periplasm, n-C18:1) | Cardiolipin (tetraoctadec-11-enoyl, n-C18:1) + H2O -> H+ + 1,2-dioctadec-11-enoyl-sn-glycerol 3-phosphate + Phosphatidylglycerol (dioctadec-11-enoyl, n-C18:1) | periplasm | - | - | -
Phospholipase A2 (phosphatidate, n-C18:1) (periplasm) | H2O + 1,2-dioctadec-11-enoyl-sn-glycerol 3-phosphate -> 1-octadec-11-enoyl-sn-glycerol 3-phosphate + H+ + Octadecenoate (n-C18:1) | periplasm | - | - | -
Lysophospholipase L1 (2-acylglycerophosphotidate, n-C18:1) (periplasm) | 1-octadec-11-enoyl-sn-glycerol 3-phosphate + H2O -> Glycerol 3-phosphate + H+ + Octadecenoate (n-C18:1) | periplasm | - | WP_020158745.1 | -
Phospholipase A1 (phosphatidylglycerol, n-C18:1) (periplasm) | H2O + Phosphatidylglycerol (dioctadec-11-enoyl, n-C18:1) -> 2-Acyl-sn-glycero-3-phosphoglycerol (n-C18:1) + H+ + Octadecenoate (n-C18:1) | periplasm | - | - | -
Phosphatidylglycerol phosphate phosphatase (periplasm, n-C14:0) | H2O + Phosphatidylglycerophosphate (ditetradecanoyl, n-C14:0) -> Phosphatidylglycerol (ditetradecanoyl, n-C14:0) + Phosphate | periplasm | - | - | -
Phosphatidylglycerol phosphate phosphatase (periplasm, n-C14:1) | H2O + Phosphatidylglycerophosphate (ditetradec-7-enoyl, n-C14:1) -> Phosphatidylglycerol (ditetradec-7-enoyl, n-C14:1) + Phosphate | periplasm | - | - | -
Phosphatidylglycerol phosphate phosphatase (periplasm, n-C16:0) | H2O + Phosphatidylglycerophosphate (dihexadecanoyl, n-C16:0) -> Phosphatidylglycerol (dihexadecanoyl, n-C16:0) + Phosphate | periplasm | 3.1.3.27 | WP_020157906.1 | -
Phosphatidylglycerol phosphate phosphatase (periplasm, n-C16:1) | H2O + Phosphatidylglycerophosphate (dihexadec-9-enoyl, n-C16:1) -> Phosphatidylglycerol (dihexadec-9-enoyl, n-C16:1) + Phosphate | periplasm | 3.1.3.27 | WP_020157906.1 | -
Phosphatidylglycerol phosphate phosphatase (periplasm, n-C18:0) | H2O + Phosphatidylglycerophosphate (dioctadecanoyl, n-C18:0) -> Phosphatidylglycerol (dioctadecanoyl, n-C18:0) + Phosphate | periplasm | 3.1.3.27 | WP_020157906.1 | -
Phosphatidylglycerol phosphate phosphatase (periplasm, n-C18:1) | H2O + Phosphatidylglycerophosphate (dioctadec-11-enoyl, n-C18:1) -> Phosphatidylglycerol (dioctadec-11-enoyl, n-C18:1) + Phosphate | periplasm | 3.1.3.27 | WP_020157906.1 | -
Phospholipase A1 (phosphatidylethanolamine, n-C12:0) (periplasm) | H2O + Phosphatidylethanolamine (didodecanoyl, n-C12:0) -> 2-Acyl-sn-glycero-3-phosphoethanolamine (n-C12:0) + Dodecanoate (n-C12:0) + H+ | periplasm | - | - | -
Phospholipase A1 (phosphatidylethanolamine, n-C14:0) (periplasm) | H2O + Phosphatidylethanolamine (ditetradecanoyl, n-C14:0) -> 2-Acyl-sn-glycero-3-phosphoethanolamine (n-C14:0) + H+ + Tetradecanoate (n-C14:0) | periplasm | - | - | -
Phospholipase A1 (phosphatidylethanolamine, n-C14:1) (periplasm) | H2O + Phosphatidylethanolamine (ditetradec-7-enoyl, n-C14:1) -> 2-Acyl-sn-glycero-3-phosphoethanolamine (n-C14:1) + H+ + Tetradecenoate (n-C14:1) | periplasm | - | - | -
Phospholipase A1 (phosphatidylethanolamine, n-C16:0) (periplasm) | H2O + Phosphatidylethanolamine (dihexadecanoyl, n-C16:0) -> 2-Acyl-sn-glycero-3-phosphoethanolamine (n-C16:0) + H+ + Hexadecanoate (n-C16:0) | periplasm | 3.1.1.32 | - | -
Phospholipase A1 (phosphatidylethanolamine, n-C16:1) (periplasm) | H2O + Phosphatidylethanolamine (dihexadec-9enoyl, n-C16:1) -> 2-Acyl-sn-glycero-3-phosphoethanolamine (n-C16:1) + H+ + Hexadecenoate (n-C16:1) | periplasm | - | - | -
Phospholipase A1 (phosphatidylethanolamine, n-C18:0) (periplasm) | H2O + Phosphatidylethanolamine (dioctadecanoyl, n-C18:0) -> 2-Acyl-sn-glycero-3-phosphoethanolamine (n-C18:0) + H+ + Octadecanoate (n-C18:0) | periplasm | 3.1.1.32 | - | -
Phospholipase A1 (phosphatidylethanolamine, n-C18:1) (periplasm) | H2O + Phosphatidylethanolamine (dioctadec-11-enoyl, n-C18:1) -> 2-Acyl-sn-glycero-3-phosphoethanolamine (n-C18:1) + H+ + Octadecenoate (n-C18:1) | periplasm | - | - | -